Polyketide sugar unit biosynthesis - Clostridium bornimense
KEGG pathway clt00523
Organism: Clostridium bornimense (Prokaryotes > Bacteria > Clostridia > Clostridium)
The steps and any description are KEGG's general ones. This genome's genes are matched to them by orthology.
Class: Metabolism > Metabolism of terpenoids and polyketides

dTDP-L-Rha biosynthesis, Glc-1P => dTDP-L-Rha (module M00793, complete in this genome)
1. D-Glucose 1-phosphate => dTDP-glucose. dTTP + D-Glucose 1-phosphate <=> Diphosphate + dTDP-glucose (R02328, EC 2.7.7.24). Catalysed by glucose-1-phosphate thymidylyltransferase: rmlA (CM240_2402).
2. dTDP-glucose => dTDP-4-oxo-6-deoxy-D-glucose. dTDP-glucose <=> dTDP-4-oxo-6-deoxy-D-glucose + H2O (R06513, EC 4.2.1.46). Catalysed by dTDP-glucose 4,6-dehydratase: rfbB3 (CM240_2401).
3. dTDP-4-oxo-6-deoxy-D-glucose <=> dTDP-4-dehydro-beta-L-rhamnose (R06514, EC 5.1.3.13). Catalysed by dTDP-4-dehydrorhamnose 3,5-epimerase: rmlC (CM240_2400).
4. dTDP-4-dehydro-beta-L-rhamnose => dTDP-L-rhamnose. dTDP-L-rhamnose + NADP+ <=> dTDP-4-dehydro-beta-L-rhamnose + NADPH + H+ (R02777, EC 1.1.1.133). Catalysed by dTDP-4-dehydrorhamnose reductase: spsK (CM240_2042).

Modules complete in this genome
dTDP-L-Rha biosynthesis, Glc-1P => dTDP-L-Rha (M00793)
